L-threonine degradation via propanoate pathway in Acetobacter vaccinii

Class: Amino-acid degradation. Proteins placed by automatic annotation (unreviewed entries).

Sub-pathway: propanoate from L-threonine
Step 1 of 4: threonine ammonia-lyase (EC 4.3.1.19); L-serine ammonia-lyase (EC 4.3.1.17). Genes: FLP30_00230 (A0A5C1YMC4)
  L-threonine = 2-oxobutanoate + NH4(+) [RHEA:22108]
  L-serine = pyruvate + NH4(+) [RHEA:19169]
